UDP-N-acetyl-alpha-D-glucosamine biosynthesis in Humibacter ginsenosidimutans

Class: Nucleotide-sugar biosynthesis. Proteins placed by automatic annotation (unreviewed entries).

Sub-pathway: UDP-N-acetyl-alpha-D-glucosamine from N-acetyl-alpha-D-glucosamine 1-phosphate
Step 1 of 1: UDP-N-acetylglucosamine diphosphorylase (EC 2.7.7.23); glucosamine-1-phosphate N-acetyltransferase (EC 2.3.1.157). Genes: glmU (FPZ11_06645, A0A5B8M293)
  N-acetyl-alpha-D-glucosamine 1-phosphate + UTP + H(+) = UDP-N-acetyl-alpha-D-glucosamine + diphosphate [RHEA:13509]
  alpha-D-glucosamine 1-phosphate + acetyl-CoA = N-acetyl-alpha-D-glucosamine 1-phosphate + CoA + H(+) [RHEA:13725]
